Cisd1
Organism: Rattus norvegicus (translated from human by orthology)
Identifier: A0A8I6A322

Regulation collected from pathway and interaction resources:
- Signalling regulators without a cited paper, each activates Cisd1: Prkn [KEGG-MEDICUS]
- A6HC66 regulates transcription of Cisd1 [HTRIdb; PMID 19828020]
- Binding partners, no direction known: Cisd1 [DIP, HINT, IntAct, Lit-BM-17; PMID 17766439, 17766440, 19574633, 21636891, 23271805, 35538231]